L-isoleucine biosynthesis in Photobacterium galatheae

Class: Amino-acid biosynthesis. Proteins placed by automatic annotation (unreviewed entries).

Sub-pathway: 2-oxobutanoate from L-threonine
Step 1 of 1: threonine ammonia-lyase (EC 4.3.1.19). Genes: ilvA (EA58_08295, A0A066RNG5)
  L-threonine = 2-oxobutanoate + NH4(+) [RHEA:22108]

Sub-pathway: L-isoleucine from 2-oxobutanoate
Step 1 of 4: acetolactate synthase (EC 2.2.1.6). Genes: EA58_05985 (A0A066RQ43), EA58_08275 (A0A066RS99), ilvH (EA58_05980, A0A066RYL4)
  2 pyruvate + H(+) = (2S)-2-acetolactate + CO2 [RHEA:25249]
Step 2 of 4: ketol-acid reductoisomerase (NADP(+)) (EC 1.1.1.86); ketol-acid reductoisomerase [NAD(P)(+)] (EC 1.1.1.383). Genes: ilvC (EA58_06830, A0A066RXJ7)
  (2R)-2,3-dihydroxy-3-methylbutanoate + NADP(+) = (2S)-2-acetolactate + NADPH + H(+) [RHEA:22068]
  (2R,3R)-2,3-dihydroxy-3-methylpentanoate + NADP(+) = (S)-2-ethyl-2-hydroxy-3-oxobutanoate + NADPH + H(+) [RHEA:13493]
Step 3 of 4: dihydroxy-acid dehydratase (EC 4.2.1.9). Genes: ilvD (EA58_08290, A0A066RNR2)
  (2R,3R)-2,3-dihydroxy-3-methylpentanoate = (S)-3-methyl-2-oxopentanoate + H2O [RHEA:27694]
  (2R)-2,3-dihydroxy-3-methylbutanoate = 3-methyl-2-oxobutanoate + H2O [RHEA:24809]
Step 4 of 4: branched-chain-amino-acid transaminase (EC 2.6.1.42). Genes: ilvE (EA58_08285, A0A066RX72)
  L-leucine + 2-oxoglutarate = 4-methyl-2-oxopentanoate + L-glutamate [RHEA:18321]
  L-valine + 2-oxoglutarate = 3-methyl-2-oxobutanoate + L-glutamate [RHEA:24813]
  L-isoleucine + 2-oxoglutarate = (S)-3-methyl-2-oxopentanoate + L-glutamate [RHEA:24801]
